# Cellular respiration > oxidative phosphorylation > ATP synthase complex > peripheral MF1 subcomplex > subunit gamma

Organism: Acer truncatum
Source: MapMan bin assignment (PLAZA 5.0)

Genes assigned to this bin (1):
- Atru.chr9.581

Identifier: 2.4.6.2.3
Parent bin: Cellular respiration > oxidative phosphorylation > ATP synthase complex > peripheral MF1 subcomplex
